A KEGG organism pathway
Organism: Hydrocarboniclastica marina (Prokaryotes > Bacteria > other Gammaproteobacteria > Hydrocarboniclastica)
The steps and any description are KEGG's general ones. This genome's genes are matched to them by orthology.

Reaction sequence 1:
1) D-Erythrose 4-phosphate <=> 4-Phospho-D-erythronate. D-Erythrose 4-phosphate + NAD+ + H2O <=> 4-Phospho-D-erythronate + NADH + H+ (R01825, EC 1.2.1.72). Catalysed by D-erythrose 4-phosphate dehydrogenase: gapA (soil367_13335).
2) 4-Phospho-D-erythronate <=> 2-Oxo-3-hydroxy-4-phosphobutanoate. 4-Phospho-D-erythronate + NAD+ <=> 2-Oxo-3-hydroxy-4-phosphobutanoate + NADH + H+ (R04210, EC 1.1.1.290). Catalysed by erythronate-4-phosphate dehydrogenase: soil367_06795.
3) 2-Oxo-3-hydroxy-4-phosphobutanoate <=> O-Phospho-4-hydroxy-L-threonine. O-Phospho-4-hydroxy-L-threonine + 2-Oxoglutarate <=> 2-Oxo-3-hydroxy-4-phosphobutanoate + L-Glutamate (R05085, EC 2.6.1.52). Catalysed by phosphoserine aminotransferase: soil367_07260.
4) O-Phospho-4-hydroxy-L-threonine => 2-Amino-3-oxo-4-phosphonooxybutyrate. O-Phospho-4-hydroxy-L-threonine + NAD+ <=> 2-Amino-3-oxo-4-phosphonooxybutyrate + NADH + H+ (R05681, EC 1.1.1.262). Catalysed by 4-hydroxythreonine-4-phosphate dehydrogenase: pdxA (soil367_15700).
5) 2-Amino-3-oxo-4-phosphonooxybutyrate => 3-Amino-2-oxopropyl phosphate. 2-Amino-3-oxo-4-phosphonooxybutyrate <=> 3-Amino-2-oxopropyl phosphate + CO2 (R07406, EC 1.1.1.262). Catalysed by 4-hydroxythreonine-4-phosphate dehydrogenase: pdxA.
6) 3-Amino-2-oxopropyl phosphate => Pyridoxine phosphate. 3-Amino-2-oxopropyl phosphate + 1-Deoxy-D-xylulose 5-phosphate <=> Pyridoxine phosphate + Orthophosphate + 2 H2O (R05838, EC 2.6.99.2). Catalysed by pyridoxine 5-phosphate synthase: soil367_04770.
7) Pyridoxine phosphate => Pyridoxal phosphate. Pyridoxine phosphate + Oxygen <=> Hydrogen peroxide + Pyridoxal phosphate (R00278, EC 1.4.3.5). Catalysed by pyridoxamine 5'-phosphate oxidase: pdxH (soil367_00475).

Further reactions:
- O-Phospho-4-hydroxy-L-threonine => 4-Hydroxy-L-threonine. O-Phospho-4-hydroxy-L-threonine + H2O <=> 4-Hydroxy-L-threonine + Orthophosphate (R05086, EC 4.2.3.1). Catalysed by threonine synthase: soil367_04665.
- Pyridoxine <=> Pyridoxal. Pyridoxine + Oxygen <=> Pyridoxal + Hydrogen peroxide (R01711, EC 1.4.3.5). Catalysed by pyridoxamine 5'-phosphate oxidase: pdxH.
- Pyridoxamine phosphate => Pyridoxal phosphate. Pyridoxamine phosphate + H2O + Oxygen <=> Pyridoxal phosphate + Ammonia + Hydrogen peroxide (R00277, EC 1.4.3.5). Catalysed by pyridoxamine 5'-phosphate oxidase: pdxH.
- Pyridoxamine <=> Pyridoxal. Pyridoxamine + H2O + Oxygen <=> Pyridoxal + Ammonia + Hydrogen peroxide (R01710, EC 1.4.3.5). Catalysed by pyridoxamine 5'-phosphate oxidase: pdxH.

This pathway is Vitamin B6 metabolism - Hydrocarboniclastica marina.
KEGG pathway hmi00750
Class: Metabolism > Metabolism of cofactors and vitamins

Modules complete in this genome:
- Pyridoxal phosphate biosynthesis, erythrose-4P => pyridoxal-P (M00124)
